A KEGG organism pathway
Organism: Streptomyces olivoreticuli (Prokaryotes > Bacteria > Actinomycetota > Streptomyces)
Projected from a reference pathway through KEGG orthologs, so not all of it need apply to this organism.

[Reaction sequence 1]
Step 1: L-Methionine => S-Adenosyl-L-methionine. Orthophosphate + Diphosphate + S-Adenosyl-L-methionine <=> ATP + L-Methionine + H2O (R00177, EC 2.5.1.6). Catalysed by S-adenosylmethionine synthetase: QZH56_00735, metK (QZH56_30130).
Step 2: S-Adenosyl-L-methionine => S-Adenosyl-L-homocysteine. S-Adenosyl-L-methionine + DNA cytosine <=> S-Adenosyl-L-homocysteine + 5-Methylcytosine in DNA (R04858, EC 2.1.1.37). Catalysed by DNA (cytosine-5)-methyltransferase 1: QZH56_22845.
Step 3: S-Adenosyl-L-homocysteine => L-Homocysteine. S-Adenosyl-L-homocysteine + H2O <=> Adenosine + L-Homocysteine (R00192, EC 3.13.2.1). Catalysed by adenosylhomocysteinase: ahcY (QZH56_22360).
Step 4: L-Serine + L-Homocysteine => L-Cystathionine. L-Serine + L-Homocysteine <=> L-Cystathionine + H2O (R01290, EC 4.2.1.22). Catalysed by cystathionine beta-synthase: QZH56_21990.

[Reaction sequence 2 (genes listed for only part of it)]
Step 1: Tetrahydrofolate <=> 5,10-Methylenetetrahydrofolate. 5,10-Methylenetetrahydrofolate + Glycine + H2O <=> Tetrahydrofolate + L-Serine (R00945, EC 2.1.2.1). Catalysed by glycine hydroxymethyltransferase: glyA (QZH56_09105), glyA (QZH56_09855).
Step 2: 5,10-Methylenetetrahydrofolate <=> 5,10-Methenyltetrahydrofolate. 5,10-Methylenetetrahydrofolate + NADP+ <=> 5,10-Methenyltetrahydrofolate + NADPH (R01220, EC 1.5.1.5). Catalysed by methylenetetrahydrofolate dehydrogenase (NADP+) / methenyltetrahydrofolate cyclohydrolase: QZH56_12590.
Step 3: 5,10-Methenyltetrahydrofolate <=> 10-Formyltetrahydrofolate. 5,10-Methenyltetrahydrofolate + H2O <=> 10-Formyltetrahydrofolate + H+ (R01655, EC 3.5.4.9). Catalysed by methylenetetrahydrofolate dehydrogenase (NADP+) / methenyltetrahydrofolate cyclohydrolase: QZH56_12590.
Step 4: 10-Formyltetrahydrofolate <=> Tetrahydrofolate. Reaction R00943. No gene is listed for this step.

[Further reactions]
L-Cystathionine => L-Cysteine. L-Cystathionine + H2O <=> L-Cysteine + Ammonia + 2-Oxobutanoate (R01001, EC 4.4.1.1). Catalysed by cystathionine gamma-lyase: QZH56_17520.
Betaine aldehyde => Betaine. Betaine aldehyde + NAD+ + H2O <=> Betaine + NADH + 2 H+ (R02565, EC 1.2.1.8). Catalysed by betaine-aldehyde dehydrogenase: QZH56_08330, QZH56_08375, QZH56_12550.
Betaine aldehyde => Betaine. Betaine aldehyde + NADP+ + H2O <=> Betaine + NADPH + 2 H+ (R02566, EC 1.2.1.8). Catalysed by betaine-aldehyde dehydrogenase: QZH56_08330, QZH56_08375, QZH56_12550.
5-Methyltetrahydrofolate <=> Tetrahydrofolate. 5-Methyltetrahydrofolate + L-Homocysteine <=> Tetrahydrofolate + L-Methionine (R00946, EC 2.1.1.13). Catalysed by 5-methyltetrahydrofolate--homocysteine methyltransferase: metH (QZH56_29005).
Tetrahydrofolate <=> 5,10-Methylenetetrahydrofolate. [Protein]-S8-aminomethyldihydrolipoyllysine + Tetrahydrofolate <=> Dihydrolipoylprotein + 5,10-Methylenetetrahydrofolate + Ammonia (R04125, EC 2.1.2.10). Catalysed by glycine cleavage system T protein (aminomethyltransferase): gcvT (QZH56_09095).
5,10-Methylenetetrahydrofolate <=> Tetrahydrofolate. 5,10-Methylenetetrahydrofolate + dUMP + NADPH + H+ <=> Tetrahydrofolate + dTMP + NADP+ (R06613, EC 2.1.1.148). Catalysed by thymidylate synthase (FAD): thyX (QZH56_08000).
5,10-Methylenetetrahydrofolate => 5-Methyltetrahydrofolate. 5-Methyltetrahydrofolate + NAD+ <=> 5,10-Methylenetetrahydrofolate + NADH + H+ (R07168, EC 1.5.1.54). Catalysed by methylenetetrahydrofolate reductase (NADH): metF (QZH56_26900).
5,10-Methenyltetrahydrofolate => Folinic acid. Folinic acid <=> 5,10-Methenyltetrahydrofolate + H2O (R02300, EC 2.1.2.10). Catalysed by glycine cleavage system T protein (aminomethyltransferase): gcvT.
Folinic acid => 5,10-Methenyltetrahydrofolate. ATP + Folinic acid + H+ <=> ADP + Orthophosphate + 5,10-Methenyltetrahydrofolate (R02301, EC 6.3.3.2). Catalysed by 5-formyltetrahydrofolate cyclo-ligase: QZH56_21435.
5,10-Methenyltetrahydrofolate => Tetrahydrofolate. 5'-Phosphoribosylglycinamide + 5,10-Methenyltetrahydrofolate + H2O <=> 5'-Phosphoribosyl-N-formylglycinamide + Tetrahydrofolate (R04326, EC 2.1.2.2). Catalysed by phosphoribosylglycinamide formyltransferase 1: purN (QZH56_12605).
10-Formyltetrahydrofolate => Tetrahydrofolate. 10-Formyltetrahydrofolate + H2O <=> Formate + Tetrahydrofolate (R00944, EC 3.5.1.10). Catalysed by formyltetrahydrofolate deformylase: purU (QZH56_12850).
10-Formyltetrahydrofolate <=> Tetrahydrofolate. 10-Formyltetrahydrofolate + 5'-Phosphoribosylglycinamide <=> Tetrahydrofolate + 5'-Phosphoribosyl-N-formylglycinamide (R04325, EC 2.1.2.2). Catalysed by phosphoribosylglycinamide formyltransferase 1: purN.
10-Formyltetrahydrofolate <=> Tetrahydrofolate. 10-Formyltetrahydrofolate + 1-(5'-Phosphoribosyl)-5-amino-4-imidazolecarboxamide <=> Tetrahydrofolate + 1-(5'-Phosphoribosyl)-5-formamido-4-imidazolecarboxamide (R04560, EC 2.1.2.3). Catalysed by phosphoribosylaminoimidazolecarboxamide formyltransferase / IMP cyclohydrolase: purH (QZH56_12600).
L-Homocysteine => L-Methionine. S-Methyl-L-methionine + L-Homocysteine <=> 2 L-Methionine (R11063, EC 2.1.1.10). Catalysed by homocysteine S-methyltransferase: mmuM (QZH56_06965).

[Other genes on the map]
gcvP (QZH56_31280): aminomethyl-transferring glycine dehydrogenase [K00281; EC 1.4.4.2]
lpdA (QZH56_26560): dihydrolipoyl dehydrogenase [K00382; EC 1.8.1.4]
gcvH (QZH56_09100): glycine cleavage system protein GcvH [K02437]

The pathway described above: One carbon pool by folate - Streptomyces olivoreticuli
KEGG pathway sov00670
Class: Metabolism > Metabolism of cofactors and vitamins

[Modules complete in this genome]
Methionine degradation (M00035)
Cysteine biosynthesis, homocysteine + serine => cysteine (M00338)
Glycine cleavage system (M00621)
